Biotin metabolism - Thermocaproicibacter melissae
KEGG pathway tmel00780
Organism: Thermocaproicibacter melissae (Prokaryotes > Bacteria > Clostridia > Thermocaproicibacter)
The steps and any description are KEGG's general ones. This genome's genes are matched to them by orthology.
Class: Metabolism > Metabolism of cofactors and vitamins

[Pimeloyl-ACP biosynthesis, BioC-BioH pathway, malonyl-ACP => pimeloyl-ACP (module M00572, partly present)]
1. Malonyl-[acyl-carrier protein] => Malonyl-[acp] methyl ester. Reaction R09543. No gene is listed for this step.
2. Malonyl-[acp] methyl ester => 3-Ketoglutaryl-[acp] methyl ester. Malonyl-[acp] methyl ester + Malonyl-[acyl-carrier protein] <=> 3-Ketoglutaryl-[acp] methyl ester + CO2 + Acyl-carrier protein (R10115, EC 2.3.1.179). Catalysed by 3-oxoacyl-[acyl-carrier-protein] synthase II: fabF (NOG13_02960).
3. 3-Ketoglutaryl-[acp] methyl ester => 3-Hydroxyglutaryl-[acp] methyl ester. 3-Ketoglutaryl-[acp] methyl ester + NADPH + H+ <=> 3-Hydroxyglutaryl-[acp] methyl ester + NADP+ (R10116, EC 1.1.1.100). Catalysed by 3-oxoacyl-[acyl-carrier protein] reductase: fabG (NOG13_00140), fabG (NOG13_02950).
4. 3-Hydroxyglutaryl-[acp] methyl ester => Enoylglutaryl-[acp] methyl ester. 3-Hydroxyglutaryl-[acp] methyl ester <=> Enoylglutaryl-[acp] methyl ester + H2O (R10117, EC 4.2.1.59). Catalysed by 3-hydroxyacyl-[acyl-carrier-protein] dehydratase: fabZ (NOG13_02970).
5. Enoylglutaryl-[acp] methyl ester => Glutaryl-[acp] methyl ester. Reaction R10118. No gene is listed for this step.
6. Glutaryl-[acp] methyl ester => 3-Ketopimeloyl-[acp] methyl ester. Glutaryl-[acp] methyl ester + Malonyl-[acyl-carrier protein] <=> 3-Ketopimeloyl-[acp] methyl ester + CO2 + Acyl-carrier protein (R10119, EC 2.3.1.179). Catalysed by 3-oxoacyl-[acyl-carrier-protein] synthase II: fabF.
7. 3-Ketopimeloyl-[acp] methyl ester => 3-Hydroxypimeloyl-[acp] methyl ester. 3-Ketopimeloyl-[acp] methyl ester + NADPH + H+ <=> 3-Hydroxypimeloyl-[acp] methyl ester + NADP+ (R10120, EC 1.1.1.100). Catalysed by 3-oxoacyl-[acyl-carrier protein] reductase: fabG.
8. 3-Hydroxypimeloyl-[acp] methyl ester => Enoylpimeloyl-[acp] methyl ester. 3-Hydroxypimeloyl-[acp] methyl ester <=> Enoylpimeloyl-[acp] methyl ester + H2O (R10121, EC 4.2.1.59). Catalysed by 3-hydroxyacyl-[acyl-carrier-protein] dehydratase: fabZ.
9. Enoylpimeloyl-[acp] methyl ester => Pimeloyl-[acyl-carrier protein] methyl ester. Reaction R10122. No gene is listed for this step.
10. Pimeloyl-[acyl-carrier protein] methyl ester => Pimeloyl-[acyl-carrier protein]. Reaction R09725. No gene is listed for this step.

[Further reactions]
- Biotin => Biotinyl-5'-AMP. ATP + Biotin <=> Diphosphate + Biotinyl-5'-AMP (R01074, EC 6.3.4.15). Catalysed by BirA family transcriptional regulator, biotin operon repressor / biotin---[acetyl-CoA-carboxylase] ligase: NOG13_05775.
- Biotinyl-5'-AMP => Holo-[carboxylase]. Biotinyl-5'-AMP + Apo-[carboxylase] <=> AMP + Holo-[carboxylase] (R05145, EC 6.3.4.15). Catalysed by BirA family transcriptional regulator, biotin operon repressor / biotin---[acetyl-CoA-carboxylase] ligase: NOG13_05775.
